# Zosma55g00400 targets

Organism: Zostera marina
Source: PlantRegMap
Method: promoter scan with the factor's binding motif, no further support

Genes with the motif in their promoter (1224):
Zosma100g00220, Zosma100g00330, Zosma101g00050, Zosma101g00110, Zosma101g00280, Zosma101g00320, Zosma101g00390, Zosma101g00500, Zosma101g00600, Zosma101g00830, Zosma1020g00010, Zosma103g00190, Zosma103g00330, Zosma103g00390, Zosma103g00400, Zosma103g00430, Zosma103g00510, Zosma104g00140, Zosma104g00220, Zosma104g00240, Zosma104g00270, Zosma104g00280, Zosma104g00420, Zosma105g00040, Zosma105g00150,
Zosma105g00160, Zosma105g00190, Zosma105g00280, Zosma105g00660, Zosma106g00110, Zosma106g00300, Zosma106g00420, Zosma106g00500, Zosma106g00610, Zosma106g00670, Zosma107g00550, Zosma107g00560, Zosma108g00250, Zosma109g00210, Zosma109g00330, Zosma109g00410, Zosma10g00030, Zosma10g00290, Zosma10g00550, Zosma10g00960, Zosma10g01380, Zosma10g01560, Zosma1109g00010, Zosma1109g00020, Zosma110g00110,
Zosma111g00050, Zosma111g00140, Zosma111g00160, Zosma111g00240, Zosma111g00250, Zosma111g00430, Zosma112g00080, Zosma112g00410, Zosma112g00510, Zosma112g00550, Zosma1133g00030, Zosma1133g00040, Zosma11343g00010, Zosma113g00200, Zosma113g00320, Zosma113g00340, Zosma113g00390, Zosma114g00290, Zosma114g00370, Zosma114g00680, Zosma114g00690, Zosma114g00840, Zosma114g00930, Zosma114g00980, Zosma115g00320,
Zosma116g00140, Zosma116g00320, Zosma116g00360, Zosma117g00370, Zosma117g00380, Zosma117g00830, Zosma117g00840, Zosma118g00010, Zosma118g00160, Zosma118g00180, Zosma118g00270, Zosma118g00280, Zosma118g00510, Zosma118g00580, Zosma119g00120, Zosma119g00140, Zosma11g00210, Zosma11g00640, Zosma11g00700, Zosma120g00020, Zosma120g00440, Zosma120g00590, Zosma120g00600, Zosma121g00120, Zosma122g00340,
Zosma122g00530, Zosma123g00190, Zosma123g00290, Zosma123g00330, Zosma123g00530, Zosma123g00560, Zosma123g00780, Zosma1249g00030, Zosma124g00260, Zosma125g00260, Zosma125g00540, Zosma126g00020, Zosma127g00130, Zosma127g00180, Zosma127g00220, Zosma127g00280, Zosma127g00330, Zosma128g00360, Zosma129g00060, Zosma129g00070, Zosma129g00100, Zosma129g00110, Zosma129g00300, Zosma12g00500, Zosma12g00740,
Zosma12g00890, Zosma12g00910, Zosma132g00100, Zosma132g00490, Zosma132g00510, Zosma133g00150, Zosma133g00400, Zosma133g00410, Zosma133g00460, Zosma133g00480, Zosma133g00610, Zosma133g00660, Zosma133g00690, Zosma13515g00010, Zosma135g00090, Zosma135g00290, Zosma135g00310, Zosma135g00380, Zosma135g00410, Zosma136g00170, Zosma136g00250, Zosma136g00270, Zosma136g00280, Zosma136g00310, Zosma136g00320,
Zosma136g00330, Zosma136g00360, Zosma136g00370, Zosma137g00200, Zosma138g00030, Zosma138g00220, Zosma139g00290, Zosma13g00690, Zosma13g00830, Zosma13g00870, Zosma13g00900, Zosma13g01100, Zosma13g01130, Zosma13g01200, Zosma13g01260, Zosma13g01270, Zosma142g00030, Zosma142g00120, Zosma142g00180, Zosma142g00200, Zosma1430g00010, Zosma144g00270, Zosma144g00310, Zosma145g00320, Zosma146g00100,
Zosma146g00110, Zosma146g00160, Zosma146g00210, Zosma146g00590, Zosma146g00680, Zosma146g00800, Zosma146g00810, Zosma146g00860, Zosma147g00190, Zosma148g00130, Zosma148g00270, Zosma148g00290, Zosma148g00300, Zosma14g00050, Zosma14g00390, Zosma14g00490, Zosma14g00500, Zosma14g00780, Zosma14g00790, Zosma14g00930, Zosma14g01180, Zosma14g01200, Zosma14g01290, Zosma14g01480, Zosma150g00140,
Zosma151g00170, Zosma152g00060, Zosma152g00100, Zosma152g00180, Zosma154g00100, Zosma155g00180, Zosma156g00110, Zosma156g00200, Zosma158g00050, Zosma158g00180, Zosma159g00370, Zosma159g00410, Zosma15g00330, Zosma15g00520, Zosma15g00610, Zosma15g00660, Zosma15g00720, Zosma15g01260, Zosma15g01750, Zosma160g00120, Zosma161g00810, Zosma162g00030, Zosma162g00040, Zosma162g00220, Zosma162g00330,
Zosma162g00510, Zosma162g00700, Zosma164g00010, Zosma165g00320, Zosma166g00060, Zosma166g00200, Zosma166g00610, Zosma167g00020, Zosma168g00230, Zosma169g00200, Zosma169g00300, Zosma169g00370, Zosma169g00450, Zosma16g00360, Zosma16g00370, Zosma16g00470, Zosma16g00850, Zosma16g01230, Zosma16g01330, Zosma16g01410, Zosma16g01810, Zosma16g01820, Zosma170g00090, Zosma170g00320, Zosma170g00420,
Zosma170g00510, Zosma171g00210, Zosma171g00350, Zosma172g00130, Zosma172g00150, Zosma172g00180, Zosma172g00460, Zosma172g00500, Zosma173g00050, Zosma173g00070, Zosma173g00080, Zosma174g00150, Zosma174g00200, Zosma174g00330, Zosma174g00450, Zosma174g00480, Zosma175g00090, Zosma175g00400, Zosma176g00170, Zosma176g00190, Zosma176g00360, Zosma177g00350, Zosma177g00360, Zosma177g00390, Zosma178g00070,
Zosma178g00490, Zosma179g00150, Zosma179g00160, Zosma179g00210, Zosma179g00390, Zosma17g00150, Zosma17g00400, Zosma17g00530, Zosma17g00550, Zosma17g00640, Zosma17g00690, Zosma17g00960, Zosma180g00210, Zosma180g00280, Zosma181g00420, Zosma182g00130, Zosma182g00220, Zosma182g00450, Zosma182g00480, Zosma182g00490, Zosma182g00500, Zosma183g00090, Zosma183g00150, Zosma183g00240, Zosma183g00290,
Zosma183g00390, Zosma183g00440, Zosma185g00160, Zosma185g00660, Zosma187g00080, Zosma189g00120, Zosma189g00130, Zosma18g00400, Zosma18g00540, Zosma18g00580, Zosma18g00780, Zosma18g01000, Zosma18g01130, Zosma18g01390, Zosma192g00180, Zosma192g00190, Zosma192g00500, Zosma193g00040, Zosma193g00050, Zosma193g00070, Zosma193g00480, Zosma193g00520, Zosma194g00170, Zosma195g00200, Zosma195g00280,
Zosma195g00310, Zosma196g00220, Zosma196g00360, Zosma196g00420, Zosma197g00020, Zosma197g00030, Zosma197g00040, Zosma198g00010, Zosma198g00280, Zosma199g00120, Zosma199g00130, Zosma199g00210, Zosma19g00150, Zosma19g00260, Zosma19g00300, Zosma19g00510, Zosma19g00760, Zosma19g01070, Zosma19g01200, Zosma19g01380, Zosma1g00040, Zosma1g00110, Zosma1g00120, Zosma1g00450, Zosma1g00650,
Zosma1g00660, Zosma1g00670, Zosma1g00680, Zosma1g01425, Zosma1g01510, Zosma1g01590, Zosma1g01780, Zosma1g01790, Zosma1g01870, Zosma1g02190, Zosma1g02230, Zosma1g02260, Zosma1g02480, Zosma1g02550, Zosma1g02570, Zosma1g02580, Zosma1g02730, Zosma1g02740, Zosma1g03080, Zosma1g03120, Zosma1g03190, Zosma1g03200, Zosma1g03240, Zosma1g03590, Zosma1g03620,
Zosma1g03730, Zosma1g03980, Zosma201g00090, Zosma202g00520, Zosma203g00080, Zosma203g00230, Zosma204g00030, Zosma204g00060, Zosma205g00160, Zosma205g00240, Zosma205g00270, Zosma205g00380, Zosma207g00090, Zosma207g00200, Zosma208g00500, Zosma209g00060, Zosma209g00360, Zosma20g00010, Zosma20g00060, Zosma20g00280, Zosma20g00290, Zosma20g00370, Zosma20g00810, Zosma20g01000, Zosma20g01260,
Zosma20g01320, Zosma20g01350, Zosma20g01450, Zosma212g00070, Zosma213g00150, Zosma214g00060, Zosma214g00290, Zosma214g00390, Zosma215g00230, Zosma215g00440, Zosma216g00060, Zosma216g00320, Zosma216g00350, Zosma217g00250, Zosma21g00140, Zosma21g00150, Zosma21g00190, Zosma21g00490, Zosma21g00990, Zosma221g00190, Zosma221g00260, Zosma222g00170, Zosma222g00200, Zosma223g00200, Zosma223g00210,
Zosma223g00250, Zosma223g00410, Zosma223g00450, Zosma224g00110, Zosma224g00120, Zosma224g00190, Zosma224g00320, Zosma225g00200, Zosma226g00220, Zosma228g00070, Zosma228g00140, Zosma229g00100, Zosma229g00120, Zosma22g00680, Zosma22g00840, Zosma22g00920, Zosma22g00970, Zosma22g01050, Zosma22g01110, Zosma22g01280, Zosma22g01330, Zosma22g01340, Zosma22g01440, Zosma230g00090, Zosma231g00170,
Zosma231g00200, Zosma231g00210, Zosma234g00080, Zosma234g00090, Zosma235g00040, Zosma235g00090, Zosma235g00120, Zosma235g00130, Zosma237g00140, Zosma238g00040, Zosma238g00090, Zosma238g00110, Zosma239g00030, Zosma239g00040, Zosma239g00100, Zosma239g00200, Zosma239g00270, Zosma23g00780, Zosma23g00860, Zosma23g01020, Zosma23g01090, Zosma23g01250, Zosma23g01330, Zosma241g00040, Zosma241g00220,
Zosma241g00230, Zosma241g00430, Zosma243g00010, Zosma244g00010, Zosma244g00100, Zosma248g00030, Zosma248g00040, Zosma248g00140, Zosma248g00290, Zosma249g00090, Zosma24g00050, Zosma24g00120, Zosma24g00160, Zosma24g00490, Zosma24g00620, Zosma24g00680, Zosma24g00810, Zosma24g00860, Zosma24g00880, Zosma24g00940, Zosma24g00950, Zosma24g00970, Zosma24g01130, Zosma24g01230, Zosma24g01490,
Zosma24g01590, Zosma250g00060, Zosma250g00130, Zosma252g00180, Zosma253g00110, Zosma254g00040, Zosma255g00020, Zosma256g00020, Zosma256g00060, Zosma256g00150, Zosma259g00090, Zosma25g00170, Zosma25g00200, Zosma25g00480, Zosma25g00660, Zosma25g00670, Zosma25g01060, Zosma25g01200, Zosma25g01230, Zosma25g01240, Zosma25g01390, Zosma25g01420, Zosma25g01720, Zosma260g00010, Zosma261g00040,
Zosma264g00120, Zosma265g00220, Zosma265g00250, Zosma265g00290, Zosma266g00020, Zosma268g00140, Zosma269g00060, Zosma269g00120, Zosma26g00650, Zosma26g00690, Zosma26g00940, Zosma26g01010, Zosma26g01320, Zosma26g01590, Zosma271g00150, Zosma274g00030, Zosma275g00060, Zosma277g00020, Zosma277g00080, Zosma277g00120, Zosma277g00170, Zosma278g00020, Zosma278g00120, Zosma278g00140, Zosma27g00100,
Zosma27g00380, Zosma27g00390, Zosma27g00640, Zosma27g00770, Zosma27g01190, Zosma27g01230, Zosma27g01330, Zosma281g00230, Zosma281g00240, Zosma286g00080, Zosma287g00060, Zosma287g00130, Zosma287g00170, Zosma287g00290, Zosma289g00100, Zosma289g00370, Zosma289g00410, Zosma289g00420, Zosma28g00280, Zosma28g00330, Zosma28g00350, Zosma28g00650, Zosma28g00690, Zosma28g01090, Zosma28g01130,
Zosma28g01160, Zosma28g01170, Zosma290g00150, Zosma291g00240, Zosma292g00060, Zosma292g00090, Zosma294g00130, Zosma294g00260, Zosma296g00110, Zosma297g00050, Zosma29g00130, Zosma29g00140, Zosma29g00160, Zosma29g00170, Zosma29g00960, Zosma29g00970, Zosma29g00980, Zosma29g01010, Zosma29g01200, Zosma29g01450, Zosma29g01650, Zosma29g01740, Zosma2g00160, Zosma2g00260, Zosma2g00490,
Zosma2g00760, Zosma2g01110, Zosma2g01190, Zosma2g01250, Zosma2g01260, Zosma2g01400, Zosma2g01560, Zosma2g01590, Zosma2g02000, Zosma2g02060, Zosma2g02180, Zosma2g02290, Zosma2g02410, Zosma2g02440, Zosma2g02590, Zosma2g02670, Zosma2g02710, Zosma2g03130, Zosma2g03230, Zosma2g03240, Zosma2g03270, Zosma2g03280, Zosma2g03320, Zosma302g00070, Zosma304g00030,
Zosma306g00170, Zosma307g00070, Zosma307g00120, Zosma308g00030, Zosma30g00140, Zosma30g00150, Zosma30g00160, Zosma30g00170, Zosma30g00320, Zosma30g00790, Zosma30g00800, Zosma30g01120, Zosma30g01200, Zosma310g00080, Zosma310g00150, Zosma314g00010, Zosma314g00040, Zosma314g00100, Zosma314g00110, Zosma317g00130, Zosma317g00140, Zosma317g00290, Zosma31g00740, Zosma31g01160, Zosma31g01170,
Zosma31g01230, Zosma31g01320, Zosma31g01430, Zosma31g01470, Zosma320g00070, Zosma322g00050, Zosma323g00010, Zosma323g00180, Zosma324g00280, Zosma32g00070, Zosma32g00310, Zosma32g00320, Zosma32g00540, Zosma32g00740, Zosma331g00040, Zosma331g00100, Zosma335g00040, Zosma338g00040, Zosma339g00010, Zosma33g00050, Zosma33g00130, Zosma33g00140, Zosma33g00470, Zosma33g00680, Zosma33g00990,
Zosma33g01030, Zosma33g01180, Zosma340g00080, Zosma342g00200, Zosma343g00030, Zosma345g00020, Zosma347g00030, Zosma34g00030, Zosma34g00100, Zosma34g00130, Zosma34g00220, Zosma34g00580, Zosma34g01150, Zosma34g01170, Zosma350g00070, Zosma350g00090, Zosma350g00100, Zosma353g00060, Zosma354g00010, Zosma35g00040, Zosma35g00190, Zosma35g00270, Zosma35g00400, Zosma35g00520, Zosma35g00670,
Zosma35g00820, Zosma360g00020, Zosma360g00030, Zosma36g00250, Zosma36g00310, Zosma36g00450, Zosma36g00780, Zosma373g00090, Zosma375g00110, Zosma375g00210, Zosma378g00060, Zosma379g00150, Zosma37g00060, Zosma37g00330, Zosma37g00410, Zosma37g00470, Zosma37g00480, Zosma37g00940, Zosma37g00950, Zosma37g01030, Zosma37g01300, Zosma380g00010, Zosma381g00030, Zosma381g00050, Zosma381g00070,
Zosma381g00130, Zosma383g00010, Zosma386g00010, Zosma386g00040, Zosma388g00040, Zosma38g00030, Zosma38g00190, Zosma38g00410, Zosma38g00590, Zosma38g00600, Zosma38g00660, Zosma38g00920, Zosma38g00960, Zosma38g01120, Zosma39g00460, Zosma39g00610, Zosma39g00660, Zosma3g00130, Zosma3g00440, Zosma3g00490, Zosma3g00810, Zosma3g00870, Zosma3g00990, Zosma3g01280, Zosma3g01290,
Zosma3g01730, Zosma401g00210, Zosma408g00180, Zosma409g00020, Zosma40g00240, Zosma40g00600, Zosma40g00610, Zosma40g00620, Zosma40g00640, Zosma412g00020, Zosma418g00150, Zosma41g00110, Zosma41g00130, Zosma41g00310, Zosma41g00530, Zosma41g01030, Zosma41g01040, Zosma41g01130, Zosma41g01150, Zosma41g01160, Zosma41g01410, Zosma425g00100, Zosma425g00110, Zosma426g00080, Zosma429g00030,
Zosma42g00210, Zosma42g00270, Zosma42g00450, Zosma42g00810, Zosma42g00820, Zosma42g00890, Zosma42g01100, Zosma42g01300, Zosma42g01360, Zosma436g00020, Zosma43g00250, Zosma43g00300, Zosma43g00320, Zosma43g00640, Zosma43g00690, Zosma446g00070, Zosma44g00070, Zosma44g00220, Zosma44g00330, Zosma44g00340, Zosma44g00370, Zosma44g00670, Zosma44g00810, Zosma44g00850, Zosma44g00950,
Zosma44g01380, Zosma44g01610, Zosma450g00040, Zosma450g00070, Zosma450g00090, Zosma450g00100, Zosma452g00040, Zosma452g00120, Zosma456g00010, Zosma456g00020, Zosma456g00060, Zosma45g00240, Zosma45g00520, Zosma45g00680, Zosma45g00720, Zosma45g00730, Zosma45g00740, Zosma460g00050, Zosma462g00020, Zosma462g00110, Zosma467g00110, Zosma468g00020, Zosma46g00100, Zosma46g00270, Zosma46g00590,
Zosma46g00740, Zosma46g00750, Zosma474g00130, Zosma482g00010, Zosma487g00040, Zosma48g00050, Zosma48g00300, Zosma48g00320, Zosma48g00470, Zosma48g00480, Zosma48g00730, Zosma48g00740, Zosma48g00790, Zosma495g00080, Zosma49g00020, Zosma49g00080, Zosma49g00100, Zosma49g00500, Zosma49g00590, Zosma49g00600, Zosma49g01010, Zosma49g01060, Zosma4g00120, Zosma4g00130, Zosma4g00260,
Zosma4g00290, Zosma4g00310, Zosma4g00360, Zosma4g00420, Zosma4g00660, Zosma4g00720, Zosma4g00780, Zosma4g01030, Zosma4g01080, Zosma4g01270, Zosma4g01280, Zosma4g01350, Zosma4g01380, Zosma4g01390, Zosma4g01420, Zosma4g01490, Zosma4g01550, Zosma4g01560, Zosma4g01610, Zosma4g01920, Zosma4g01930, Zosma4g01980, Zosma4g02040, Zosma50g00110, Zosma50g00470,
Zosma50g00530, Zosma50g00720, Zosma50g00830, Zosma50g00910, Zosma50g01070, Zosma515g00020, Zosma518g00020, Zosma519g00010, Zosma51g00080, Zosma51g00340, Zosma51g00360, Zosma51g00370, Zosma52g00110, Zosma52g00120, Zosma52g00180, Zosma52g00240, Zosma52g00410, Zosma52g00880, Zosma52g01130, Zosma52g01190, Zosma52g01380, Zosma534g00020, Zosma53g00050, Zosma53g00370, Zosma53g00490,
Zosma53g00800, Zosma53g00810, Zosma53g00980, Zosma53g01070, Zosma545g00080, Zosma548g00040, Zosma549g00010, Zosma54g00180, Zosma54g00360, Zosma54g00490, Zosma54g00850, Zosma54g00930, Zosma54g01080, Zosma54g01150, Zosma55g00080, Zosma55g00140, Zosma55g00150, Zosma55g00230, Zosma55g00410, Zosma55g00760, Zosma56g00480, Zosma56g00510, Zosma56g00530, Zosma56g00600, Zosma56g00650,
Zosma56g00800, Zosma56g00870, Zosma56g01020, Zosma56g01130, Zosma56g01140, Zosma56g01150, Zosma56g01290, Zosma56g01330, Zosma56g01370, Zosma56g01430, Zosma56g01490, Zosma56g01500, Zosma573g00020, Zosma573g00040, Zosma573g00090, Zosma575g00030, Zosma576g00010, Zosma57g00330, Zosma57g00490, Zosma57g00740, Zosma586g00020, Zosma58g00020, Zosma58g00030, Zosma58g00400, Zosma58g00450,
Zosma58g00460, Zosma58g00510, Zosma58g00600, Zosma58g00610, Zosma58g00650, Zosma58g00790, Zosma58g00850, Zosma58g01040, Zosma59g00170, Zosma59g00300, Zosma59g00320, Zosma59g00330, Zosma59g00510, Zosma59g00530, Zosma59g00640, Zosma59g00670, Zosma59g00810, Zosma5g00210, Zosma5g00220, Zosma5g00310, Zosma5g00340, Zosma5g00640, Zosma5g00670, Zosma5g00860, Zosma5g01020,
Zosma5g01030, Zosma5g01080, Zosma5g01100, Zosma5g02140, Zosma5g02380, Zosma5g02490, Zosma5g02570, Zosma5g03000, Zosma5g03030, Zosma607g00050, Zosma60g00030, Zosma60g00040, Zosma60g00490, Zosma60g00560, Zosma60g00590, Zosma61g00120, Zosma623g00030, Zosma628g00030, Zosma62g00070, Zosma62g00230, Zosma63g00040, Zosma63g00220, Zosma63g00240, Zosma63g00610, Zosma63g00650,
Zosma643g00020, Zosma64g00120, Zosma64g00420, Zosma64g00430, Zosma64g00480, Zosma64g00560, Zosma64g00770, Zosma64g00790, Zosma65g00100, Zosma65g00360, Zosma65g00450, Zosma65g00520, Zosma65g00700, Zosma65g00720, Zosma65g00750, Zosma65g00870, Zosma65g01050, Zosma66g00100, Zosma66g00110, Zosma66g00220, Zosma66g00280, Zosma66g00410, Zosma66g00580, Zosma67g00150, Zosma67g00170,
Zosma67g00460, Zosma68g00790, Zosma68g00800, Zosma699g00020, Zosma699g00030, Zosma69g00120, Zosma69g00410, Zosma69g00420, Zosma69g00660, Zosma69g00670, Zosma69g00680, Zosma69g00840, Zosma6g00040, Zosma6g00120, Zosma6g00660, Zosma6g00670, Zosma6g00990, Zosma6g01040, Zosma6g01110, Zosma6g01140, Zosma6g01260, Zosma6g01270, Zosma6g01460, Zosma6g01570, Zosma6g01630,
Zosma6g01770, Zosma6g02120, Zosma6g02280, Zosma70g00100, Zosma70g00140, Zosma70g00180, Zosma70g00620, Zosma70g00720, Zosma71g00310, Zosma71g00340, Zosma71g00460, Zosma71g00470, Zosma72g00050, Zosma72g00080, Zosma73g00080, Zosma73g00090, Zosma74g00550, Zosma74g00710, Zosma74g00720, Zosma74g00800, Zosma74g00980, Zosma75g00010, Zosma75g00070, Zosma75g00720, Zosma767g00040,
Zosma76g00330, Zosma76g00340, Zosma76g00460, Zosma76g00490, Zosma76g01080, Zosma77g00310, Zosma77g00320, Zosma77g00350, Zosma77g00370, Zosma77g00400, Zosma77g00600, Zosma77g00670, Zosma77g00840, Zosma77g00870, Zosma77g00900, Zosma784g00020, Zosma78g00590, Zosma78g00950, Zosma79g00350, Zosma79g00360, Zosma79g00500, Zosma79g00680, Zosma79g00710, Zosma7g00060, Zosma7g00180,
Zosma7g00240, Zosma7g00250, Zosma7g00280, Zosma7g00620, Zosma7g01270, Zosma7g01510, Zosma7g01610, Zosma7g01760, Zosma80g00060, Zosma80g00070, Zosma8124g00010, Zosma81g00110, Zosma81g00350, Zosma81g00400, Zosma81g00570, Zosma81g00580, Zosma81g00790, Zosma81g00890, Zosma81g01000, Zosma81g01090, Zosma82g00210, Zosma82g00220, Zosma82g00300, Zosma82g00680, Zosma82g00710,
Zosma82g00960, Zosma83g00490, Zosma83g00520, Zosma84g00140, Zosma84g00150, Zosma84g00280, Zosma84g00320, Zosma84g00510, Zosma85g00160, Zosma85g00190, Zosma85g00550, Zosma85g00560, Zosma85g00620, Zosma86g00630, Zosma87g00060, Zosma87g00080, Zosma87g00320, Zosma87g00460, Zosma87g00540, Zosma87g00710, Zosma87g00720, Zosma87g00840, Zosma87g01000, Zosma88g00070, Zosma88g00370,
Zosma88g00440, Zosma89g00090, Zosma89g00110, Zosma89g00320, Zosma89g00500, Zosma89g00660, Zosma89g00680, Zosma89g00930, Zosma89g01300, Zosma8g00070, Zosma8g00080, Zosma8g00310, Zosma8g00680, Zosma8g00770, Zosma8g00960, Zosma8g01000, Zosma8g01210, Zosma8g01570, Zosma8g01860, Zosma900g00010, Zosma90g00010, Zosma90g00240, Zosma91g00180, Zosma91g00200, Zosma91g00240,
Zosma91g00250, Zosma91g00320, Zosma91g00540, Zosma91g00700, Zosma91g00830, Zosma92g00110, Zosma92g00190, Zosma92g00480, Zosma92g00490, Zosma93g00240, Zosma93g00700, Zosma93g00710, Zosma93g00950, Zosma93g00990, Zosma94g00200, Zosma94g00210, Zosma94g00440, Zosma95g00190, Zosma95g00550, Zosma95g00640, Zosma95g00670, Zosma96g00050, Zosma96g00070, Zosma96g00580, Zosma96g00670,
Zosma97g00010, Zosma97g00240, Zosma97g00400, Zosma97g00480, Zosma97g00530, Zosma97g00630, Zosma97g00930, Zosma98g00050, Zosma98g00210, Zosma98g00270, Zosma98g00290, Zosma98g00520, Zosma98g00530, Zosma99g00030, Zosma99g00110, Zosma99g00710, Zosma99g00810, Zosma9g00270, Zosma9g00330, Zosma9g00540, Zosma9g00840, Zosma9g01360, Zosma9g01380, Zosma9g01640
